Organism: Corythaeola cristata. Proteins placed by automatic annotation (unreviewed entries).

Sub-pathway: 5-amino-1-(5-phospho-D-ribosyl)imidazole-4-carboxamide from 5-amino-1-(5-phospho-D-ribosyl)imidazole-4-carboxylate
Step 2 of 2: adenylosuccinate lyase (EC 4.3.2.2). Genes: Adsl (CORCRI_R05465, A0A851LBJ1)
  N(6)-(1,2-dicarboxyethyl)-AMP = fumarate + AMP [RHEA:16853]
  (2S)-2-[5-amino-1-(5-phospho-beta-D-ribosyl)imidazole-4-carboxamido]succinate = 5-amino-1-(5-phospho-beta-D-ribosyl)imidazole-4-carboxamide + fumarate [RHEA:23920]

Sub-pathway: IMP from 5-formamido-1-(5-phospho-D-ribosyl)imidazole-4-carboxamide
Step 1 of 1: IMP cyclohydrolase (EC 3.5.4.10); phosphoribosylaminoimidazolecarboxamide formyltransferase (EC 2.1.2.3). Genes: Atic (CORCRI_R11542, A0A851LA86)
  IMP + H2O = 5-formamido-1-(5-phospho-D-ribosyl)imidazole-4-carboxamide [RHEA:18445]
  (6R)-10-formyltetrahydrofolate + 5-amino-1-(5-phospho-beta-D-ribosyl)imidazole-4-carboxamide = 5-formamido-1-(5-phospho-D-ribosyl)imidazole-4-carboxamide + (6S)-5,6,7,8-tetrahydrofolate [RHEA:22192]
  10-formyldihydrofolate + 5-amino-1-(5-phospho-beta-D-ribosyl)imidazole-4-carboxamide = 5-formamido-1-(5-phospho-D-ribosyl)imidazole-4-carboxamide + 7,8-dihydrofolate [RHEA:59144]

Not placed at a step:
Other members. Genes: Gart_0 (CORCRI_R01680, A0A851LEK5), Airc (CORCRI_R07154, A0A851LQ59)

Pathway: IMP biosynthesis via de novo pathway (purine metabolism) in Corythaeola cristata.
